Enzyme classification > EC_6 ligases
Arabidopsis thaliana, MapMan bin assignment (Mercator4 X4, Ensembl Plants 39)

Identifier: 50.6
Parent bin: Enzyme classification
Child terms with annotated genes: Enzyme classification > EC_6 ligases > EC_6 > 1 ligase forming carbon-oxygen bond (2); Enzyme classification > EC_6 ligases > EC_6 > 2 ligase forming carbon-sulfur bond (6); Enzyme classification > EC_6 ligases > EC_6 > 4 ligase forming carbon-carbon bond (1)

Enzyme classification > EC_6 ligases > EC_6 > 1 ligase forming carbon-oxygen bond (2):
- AT1G18130 (Class II aaRS and biotin synthetases superfamily protein)
- AT1G68420 (Class II aaRS and biotin synthetases superfamily protein)

Enzyme classification > EC_6 ligases > EC_6 > 2 ligase forming carbon-sulfur bond (6):
AT4G11030 LACS9 LACS3 LACS1 LACS2 LACS8

Enzyme classification > EC_6 ligases > EC_6 > 4 ligase forming carbon-carbon bond (1):
MCCA
